Coenzyme A biosynthesis in Rheinheimera salexigens

Class: Cofactor biosynthesis. Proteins placed by automatic annotation (unreviewed entries).

Sub-pathway: CoA from (R)-pantothenate
Step 1 of 5: pantothenate kinase (EC 2.7.1.33). Genes: coaX (BI198_00250, A0A1E7Q1U0)
  (R)-pantothenate + ATP = (R)-4'-phosphopantothenate + ADP + H(+) [RHEA:16373]
Step 3 of 5: phosphopantothenoylcysteine decarboxylase (EC 4.1.1.36); phosphopantothenate--cysteine ligase (CTP) (EC 6.3.2.5). Genes: coaBC (BI198_03385, A0A1E7Q9Q9)
  N-[(R)-4-phosphopantothenoyl]-L-cysteine + H(+) = (R)-4'-phosphopantetheine + CO2 [RHEA:16793]
  (R)-4'-phosphopantothenate + L-cysteine + CTP = N-[(R)-4-phosphopantothenoyl]-L-cysteine + CMP + diphosphate + H(+) [RHEA:19397]
Step 4 of 5: pantetheine-phosphate adenylyltransferase (EC 2.7.7.3). Genes: coaD (BI198_03575, A0A1E7Q3N3)
  (R)-4'-phosphopantetheine + ATP + H(+) = 3'-dephospho-CoA + diphosphate [RHEA:19801]
Step 5 of 5: dephospho-CoA kinase (EC 2.7.1.24). Genes: coaE (BI198_04515, A0A1E7Q460)
  3'-dephospho-CoA + ATP = ADP + CoA + H(+) [RHEA:18245]
